Organism: Zoysia japonica ssp. nagirizaki
Source: MapMan bin assignment (PLAZA 5.0)

Genes assigned to this bin (3):
- Zjn_sc00301.1.g00030.1.sm.mkhc
- Zjn_sc00049.1.g00090.1.am.mkhc
- Zjn_sc00067.1.g02690.1.sm.mkhc

MapMan bin: Protein homeostasis > ubiquitin-proteasome system > 26S proteasome > 20S core particle > beta-type components > component beta type-1
Identifier: 19.2.5.1.2.1
Parent bin: Protein homeostasis > ubiquitin-proteasome system > 26S proteasome > 20S core particle > beta-type components
